EMBL GEMs Gordonia aichiensis NBRC 108223: Threonine and Lysine Metabolism
Organism: Gordonia aichiensis NBRC 108223
13 reactions and 16 genes.
The model file names no subsystems; reactions are grouped by the subsystem or pathway that their identifiers have in BiGG, VMH, KEGG or MetaCyc, so a group may be only a fragment of its pathway.

reaction | equation | compartment | EC | gene rule | PMID
Aspartate kinase | L-Aspartate + ATP <=> 4-Phospho-L-aspartate + ADP | cytosol | 2.7.2.4 | WP_005171455.1 | -
Aspartate-semialdehyde dehydrogenase | L-Aspartate 4-semialdehyde + Nicotinamide adenine dinucleotide phosphate + Phosphate <=> 4-Phospho-L-aspartate + H+ + Nicotinamide adenine dinucleotide phosphate - reduced | cytosol | 1.2.1.11 | WP_005171457.1 | -
L-allo-threonine dehydrogenase | L-Allo-threonine + Nicotinamide adenine dinucleotide phosphate <=> L-2-Amino-3-oxobutanoate + H+ + Nicotinamide adenine dinucleotide phosphate - reduced | cytosol | 1.1.1.381 | WP_085950586.1 | -
Homoserine dehydrogenase (NADPH) | L-Homoserine + Nicotinamide adenine dinucleotide phosphate <=> L-Aspartate 4-semialdehyde + H+ + Nicotinamide adenine dinucleotide phosphate - reduced | cytosol | 1.1.1.3 | WP_005179469.1 | -
Dihydrodipicolinate synthase | L-Aspartate 4-semialdehyde + Pyruvate => 2,3-Dihydrodipicolinate + H+ + 2 H2O | cytosol | - | WP_005172847.1 | -
Dihydrodipicolinate reductase (NADPH) | 2,3-Dihydrodipicolinate + H+ + Nicotinamide adenine dinucleotide phosphate - reduced => Nicotinamide adenine dinucleotide phosphate + 2,3,4,5-Tetrahydrodipicolinate | cytosol | 1.3.1.26 | WP_005172512.1 or WP_005172819.1 | -
Tetrahydrodipicolinate succinylase | H2O + Succinyl-CoA + 2,3,4,5-Tetrahydrodipicolinate => Coenzyme A + N-Succinyl-2-L-amino-6-oxoheptanedioate | cytosol | 2.3.1.117 | WP_083859015.1 | -
Succinyldiaminopimelate transaminase | 2-Oxoglutarate + N-Succinyl-LL-2,6-diaminoheptanedioate <=> L-Glutamate + N-Succinyl-2-L-amino-6-oxoheptanedioate | cytosol | 2.6.1.17 | WP_005171184.1 or WP_005174241.1 | -
Homoserine kinase | ATP + L-Homoserine => ADP + H+ + O-Phospho-L-homoserine | cytosol | 2.7.1.39 | WP_085950640.1 | -
Threonine synthase | H2O + O-Phospho-L-homoserine => Phosphate + L-Threonine | cytosol | 4.2.3.1 | WP_005179467.1 | -
Succinyl-diaminopimelate desuccinylase | H2O + N-Succinyl-LL-2,6-diaminoheptanedioate => LL-2,6-Diaminoheptanedioate + Succinate | cytosol | 3.5.1.18 | WP_005169058.1 or WP_040517750.1 | -
Diaminopimelate epimerase | LL-2,6-Diaminoheptanedioate <=> Meso-2,6-Diaminoheptanedioate | cytosol | 5.1.1.7 | WP_083859034.1 | -
Diaminopimelate decarboxylase | Meso-2,6-Diaminoheptanedioate + H+ => CO2 + L-Lysine | cytosol | 4.1.1.20 | WP_005179471.1 | -

Genes: WP_005171457.1, WP_005171455.1, WP_085950586.1, WP_005179471.1, WP_083859034.1, WP_005172512.1, WP_005172819.1, WP_005172847.1, WP_005179469.1, WP_085950640.1, WP_005169058.1, WP_040517750.1, WP_005171184.1, WP_005174241.1, WP_083859015.1, WP_005179467.1